Cysteine biosynthesis in Thermosediminibacter oceani DSM 16646

Genome GCF_000144645.1 (Clostridia); 2 of 8 orthologous groups present.

- CysE, Serine acetyltransferase (COG1045; EC 2.3.1.30): TOCE_RS10655 (WP_013276837.1, 239 aa)
  L-serine + acetyl-CoA = O-acetyl-L-serine + CoA
- CysK, Cysteine synthase (COG0031; EC 2.5.1.47): TOCE_RS03565 (WP_013275527.1, 309 aa), TOCE_RS03645 (WP_013275543.1, 313 aa), TOCE_RS07480 (WP_013276267.1, 472 aa)
  O-acetyl-L-serine + hydrogen sulfide = L-cysteine + acetate
Not found in this genome: CysN (COG2895), MET3 (COG2046), CysC (COG0529), CysH (COG0175), CysJ (COG0369), CysI (COG0155)
